UDP-N-acetyl-D-glucosamine biosynthesis II

Organism: Oryza nivara
Source: OnivaraCyc enzyme list, placed on PMN pathways by enzyme name (computationally predicted pathway/genome database)

Steps:
1. D-glucopyranose + ATP => D-glucopyranose 6-phosphate + ADP + H+ (EC 2.7.1.1, 2.7.1.2; GLUCOKIN-RXN)
   enzyme: hexokinase, encoded by ONIVA01G33530, ONIVA01G34790, ONIVA05G24490, ONIVA05G14840, ONIVA01G29380, ONIVA05G06270, ONIVA01G49450, ONIVA08G09000, ONIVA07G10560, ONIVA07G05300, ONIVA01G06630
2. α-D-glucose 6-phosphate <=> β-D-fructofuranose 6-phosphate (EC 5.3.1.9; PGLUCISOM-RXN)
   enzyme: glucose-6-phosphate isomerase, encoded by ONIVA06G11360, ONIVA09G13730, ONIVA08G20270, ONIVA03G37510
3. L-glutamine + β-D-fructofuranose 6-phosphate <=> L-glutamate + D-glucosamine 6-phosphate (EC 2.6.1.16; L-GLN-FRUCT-6-P-AMINOTRANS-RXN)
   no enzyme is linked to this step in the database
4. D-glucosamine 6-phosphate + acetyl-CoA => N-acetyl-D-glucosamine 6-phosphate + H+ + coenzyme A (EC 2.3.1.4; GLUCOSAMINEPNACETYLTRANS-RXN)
   enzyme: glucosamine-6-phosphate acetyltransferase, encoded by ONIVA08G17490, ONIVA02G33080
5. N-acetyl-D-glucosamine 6-phosphate => N-acetyl-α-D-glucosamine 1-phosphate (EC 5.4.2.3; PHOSACETYLGLUCOSAMINEMUT-RXN)
   enzyme: phosphoacetylglucosamine mutase, encoded by ONIVA05G12180, ONIVA05G12220, ONIVA05G12280, ONIVA07G11030, ONIVA07G05150
6. UTP + N-acetyl-α-D-glucosamine 1-phosphate + H+ => UDP-N-acetyl-α-D-glucosamine + diphosphate (EC 2.7.7.23; NAG1P-URIDYLTRANS-RXN)
   enzyme: N-acetylglucosamine-1-phosphate uridyltransferase, encoded by ONIVA04G24210, ONIVA08G06120

Genes (24): ONIVA01G33530, ONIVA01G34790, ONIVA05G24490, ONIVA05G14840, ONIVA01G29380, ONIVA05G06270, ONIVA01G49450, ONIVA08G09000, ONIVA07G10560, ONIVA07G05300, ONIVA01G06630, ONIVA06G11360, ONIVA09G13730, ONIVA08G20270, ONIVA03G37510, ONIVA08G17490, ONIVA02G33080, ONIVA05G12180, ONIVA05G12220, ONIVA05G12280, ONIVA07G11030, ONIVA07G05150, ONIVA04G24210, ONIVA08G06120

Identifier: UDPNACETYLGALSYN-PWY
Synonyms: UDP-N-acetylgalactosamine biosynthesis; hexosamine biosynthetic pathway
Pathway class: UDP-N-acetyl-D-glucosamine Biosynthesis
Evidence in the reference record: computational

Summary (from the reference record of this pathway):
General Information: UDP-N-acetyl-α-D-glucosamine (UDP-GlcNAc) plays an important role in protein and lipid glycosylation in eukaryotes. The glycans on cell surface glycoproteins are instrumental for cell-cell or cell-matrix interactions, although their exact function is poorly understood [PMID 8278542]. Asn (N)-linked glycans (N-glycans) are components of most membrane-associated and secreted proteins in eukaryotic cells. N-glycans are assembled by the initial step of the transfer of a synthesized dolichol-linked oligosaccharide precursor en bloc to a nascent polypeptide chain in the endoplasmic reticulum (see dolichyl-diphosphooligosaccharide biosynthesis) [PMID 17138701]. UDP-GlcNAc also involves the generation of glycosylphosphatidylinositol linkers for anchoring a variety of cell surface molecules to the plasma membrane. Glycosylphosphatidylinositol assembly initiates with the transfer of GlcNAc from UDP-GlcNAc to an L-1-phosphatidyl-inositol (see reaction an L-1-phosphatidyl-inositol + UDP-N-acetyl-α-D-glucosamine = a 6-(N-acetyl-α-D-glucosaminyl)-1-phosphatidyl-1D-myo-inositol + UDP + H+) [PMID 15772281], which is catalyzed by O-linked N-acetylglucosamine transferases (OGTs). OGT activity is required during gametogenesis and embryogenesis [PMID 12136030]. Generation of UDP-GlcNAc is possible by both de novo synthesis (this pathway) and salvage pathways, and the respective enzymes have been identified. In Arabidopsis, enzymes have been predicted to catalyze all the steps of this pathway, but their catalytic activities remain to be ascertained.
